Organism: Rhodoferax aquaticus. Proteins placed by automatic annotation (unreviewed entries).

Sub-pathway: D-glyceraldehyde 3-phosphate and glycerone phosphate from D-glucose
Step 2 of 4: glucose-6-phosphate isomerase (EC 5.3.1.9). Genes: pgi (EXZ61_17105, A0A515ESW5)
  alpha-D-glucose 6-phosphate = beta-D-fructose 6-phosphate [RHEA:11816]
Step 4 of 4: fructose-bisphosphate aldolase (EC 4.1.2.13). Genes: EXZ61_02025 (A0A515EK61)
  beta-D-fructose 1,6-bisphosphate = D-glyceraldehyde 3-phosphate + dihydroxyacetone phosphate [RHEA:14729]

Sub-pathway: D-glyceraldehyde 3-phosphate from glycerone phosphate
Step 1 of 1: triose-phosphate isomerase (EC 5.3.1.1). Genes: tpiA (EXZ61_12615, A0A515EQK1)
  D-glyceraldehyde 3-phosphate = dihydroxyacetone phosphate [RHEA:18585]

Sub-pathway: pyruvate from D-glyceraldehyde 3-phosphate
Step 2 of 5: phosphoglycerate kinase (EC 2.7.2.3). Genes: pgk (EXZ61_02090, A0A515EK54)
  (2R)-3-phosphoglycerate + ATP = (2R)-3-phospho-glyceroyl phosphate + ADP [RHEA:14801]
Step 3 of 5: phosphoglycerate mutase (2,3-diphosphoglycerate-dependent) (EC 5.4.2.11); phosphoglycerate mutase (2,3-diphosphoglycerate-independent) (EC 5.4.2.12). Genes: gpmA (EXZ61_05960, A0A515EM65)
  (2R)-2-phosphoglycerate = (2R)-3-phosphoglycerate [RHEA:15901]
Step 4 of 5: phosphopyruvate hydratase (EC 4.2.1.11). Genes: eno (EXZ61_06840, A0A515EMN4)
  (2R)-2-phosphoglycerate = phosphoenolpyruvate + H2O [RHEA:10164]
Step 5 of 5: pyruvate kinase (EC 2.7.1.40). Genes: pyk (EXZ61_02030, A0A515EK46), pyk (EXZ61_03685, A0A515EL09)
  pyruvate + ATP = phosphoenolpyruvate + ADP + H(+) [RHEA:18157]

Not placed at a step:
Other members. Genes: EXZ61_02815 (A0A515EKQ4)

Pathway: glycolysis (carbohydrate degradation) in Rhodoferax aquaticus.
